CTP biosynthesis via salvage pathway in Massilia timonae CCUG 45783

Class: Pyrimidine metabolism. Proteins placed by automatic annotation (unreviewed entries).

Sub-pathway: CTP from cytidine
Step 1 of 3: uridine/cytidine kinase (EC 2.7.1.48). Genes: udk (HMPREF9710_04913, K9DLP3)
  cytidine + ATP = CMP + ADP + H(+) [RHEA:24674]
  uridine + ATP = UMP + ADP + H(+) [RHEA:16825]
